Organism: Bacteroides cellulosilyticus DSM 14838
Category: Metabolite Pathway / Metabolic
Propagated by homology from SMP0002057

## Description
This pathway demonstrates the biosynthesis of tetrahydromonapterin in E.coli. However, it is still unclear about biological role of tetrahydromonapterin. GTP cyclohydrolase 1 generates formic acid and 7,8-dihydroneopterin 3'-triphosphate with cofactor GTP and water. 7,8-dihydroneopterin 3'-triphosphate is converted to dihydromonapterin-triphosphate by d-erythro-7,8-dihydroneopterin triphosphate epimerase (folX). Later, dihydromonapterin-triphosphate is hydroxylated to dihydromethysticin, and eventually form tetrahydromonapterin via dihydromonapterin reductase (folM) with cofactor NADPH.

## Proteins
GTP cyclohydrolase 1; 7,8-dihydroneopterin aldolase

## Genes in the diagram
folE, folB, BACCELL_04385

## Compounds and other labels in the diagram
7,8-dihydroneopterin 3'-triphosphate; Dihydromethysticin; Dihydromonapterin-triphosphate; Formic acid; Guanosine triphosphate; Hydrogen Ion; NADP; NADPH; Phosphate; Protein; Tetrahydromonapterin; Water

Pathway: Tetrahydromonapterin Biosynthesis (SMP0470422, PW490659)